Organism: Rhodoplanes elegans. Proteins placed by automatic annotation (unreviewed entries).

Member: magnesium chelatase (EC 6.6.1.1). Genes: bchI (CH338_27195, A0A327K087)
  protoporphyrin IX + Mg(2+) + ATP + H2O = Mg-protoporphyrin IX + ADP + phosphate + 3 H(+) [RHEA:13961]
Other members. Genes: bchY (CH338_09760, A0A327KLG5), bchZ (CH338_09765, A0A327KVG9)

Pathway: bacteriochlorophyll biosynthesis (porphyrin-containing compound metabolism) in Rhodoplanes elegans.
